Bacteriochlorophyll biosynthesis in Rubrimonas cliftonensis

Class: Porphyrin-containing compound metabolism. Proteins placed by automatic annotation (unreviewed entries).

Member: magnesium chelatase (EC 6.6.1.1). Genes: SAMN05444370_102274 (A0A1H3X4Q8)
  protoporphyrin IX + Mg(2+) + ATP + H2O = Mg-protoporphyrin IX + ADP + phosphate + 3 H(+) [RHEA:13961]
Member: chlorophyllide a reductase (EC 1.3.7.15). Genes: SAMN05444370_105102 (A0A1H4BAA8)
  3-deacetyl-3-vinylbacteriochlorophyllide a + 2 oxidized [2Fe-2S]-[ferredoxin] + ADP + phosphate = chlorophyllide a + 2 reduced [2Fe-2S]-[ferredoxin] + ATP + H2O + H(+) [RHEA:37051]
  bacteriochlorophyllide a + 2 oxidized [2Fe-2S]-[ferredoxin] + ADP + phosphate = 3-acetyl-3-devinylchlorophyllide a + 2 reduced [2Fe-2S]-[ferredoxin] + ATP + H2O + H(+) [RHEA:48944]
  3-deacetyl-3-(1-hydroxyethyl)bacteriochlorophyllide a + 2 oxidized [2Fe-2S]-[ferredoxin] + ADP + phosphate = 3-devinyl-3-(1-hydroxyethyl)chlorophyllide a + 2 reduced [2Fe-2S]-[ferredoxin] + ATP + H2O + H(+) [RHEA:48948]
